One subsystem of Path2Models BMID000000141994, a genome-scale metabolic model of Oceanimonas sp. (strain GK1): 4 reactions and 12 genes.
The model assigns no subsystems; reactions are grouped by the KEGG pathway of their KEGG reaction, so a group may be only a fragment of its pathway. Arrows are two-way because the pipeline did not curate directions.

1. dTDP-6-deoxy-L-talose:NADP+ 4-oxidoreductase, EC 1.1.1.133, 1.1.1.134
   H(+) + dTDP-4-dehydro-6-deoxy-L-mannose(2-) + NADPH <=> NADP(+) + dTDP-6-deoxy-beta-L-mannose  (intracellular)
   Genes: GU3_14790 or MetaCyc_GI6E_3061_MONOMER

2. dTDP-4-dehydro-6-deoxy-D-glucose 3,5-epimerase, EC 5.1.3.13
   dTDP-4-dehydro-6-deoxy-L-mannose(2-) <=> dTDP-4-dehydro-6-deoxy-alpha-D-glucose  (intracellular)
   Genes: GU3_14800 or MetaCyc_GI6E_3063_MONOMER

3. dTDPglucose 4,6-hydro-lyase, EC 4.2.1.46
   H2O + dTDP-4-dehydro-6-deoxy-alpha-D-glucose <=> dTDP-alpha-D-glucose  (intracellular)
   Genes: GU3_12860 or MetaCyc_GI6E_1711_MONOMER or MetaCyc_GI6E_2673_MONOMER or MetaCyc_GI6E_3060_MONOMER

4. dTTP:alpha-D-glucose-1-phosphate thymidylyltransferase, EC 2.7.7.24, 2.7.7.33
   H(+) + diphosphate(3-) + dTDP-alpha-D-glucose <=> H(+) + dTTP(3-) + alpha-D-glucose 1-phosphate(2-)  (intracellular)
   Genes: GU3_12855 or GU3_14795 or MetaCyc_GI6E_2672_MONOMER or MetaCyc_GI6E_3062_MONOMER

Genes: GU3_14790, MetaCyc_GI6E_3061_MONOMER, GU3_14800, MetaCyc_GI6E_3063_MONOMER, GU3_12860, MetaCyc_GI6E_1711_MONOMER, MetaCyc_GI6E_2673_MONOMER, MetaCyc_GI6E_3060_MONOMER, GU3_12855, GU3_14795, MetaCyc_GI6E_2672_MONOMER, MetaCyc_GI6E_3062_MONOMER

Subsystem: Polyketide sugar unit biosynthesis